L-alanine degradation via dehydrogenase pathway in Streptosporangium becharense

Class: Amino-acid degradation. Proteins placed by automatic annotation (unreviewed entries).

Sub-pathway: NH(3) and pyruvate from L-alanine
Step 1 of 1: alanine dehydrogenase (EC 1.4.1.1). Genes: F4562_001586 (A0A7W9ID49), F4562_002267 (A0A7W9MFW2)
  L-alanine + NAD(+) + H2O = pyruvate + NH4(+) + NADH + H(+) [RHEA:18405]
